steviol glucoside biosynthesis (rebaudioside A biosynthesis)

Organism: Rosa multiflora
Source: RmultifloraCyc enzyme list, placed on PMN pathways by enzyme name (computationally predicted pathway/genome database)

Identifier: PWY-7071
Pathway class: Diterpenoid Biosynthesis
Evidence in the reference record: computational

Summary (from the reference record of this pathway):
Steviol glucosides are the sweet principles found in Stevia rebaundiana and are worldwide increasingly used as natural, low-calorie sweeteners that substitute for sucrose to counteract growing incidence of obesity and diabetes. Stevioside has been reported to be 300 times sweeter than sucrose [PMID 18556105]. The main steviol glucosides stevioside and rebaudioside A are also thermostable making them suitable for use in cooked foods. Because of the extensive use of steviol glucosides in human health and food these compounds have been thoroughly investigated and found to be neither genotoxic [PMID 19427890] [PMID 18556105] nor carcinogen or toxic in reproduction processes and have been approved for diabetes patients [PMID 22492420] [PMID 18555575] [PMID 14561506]. Steviol glucosides have also been reported to be effective in various in vitro anticancer tests acting as chemopreventive agents for chemical carcinogenesis [PMID 19131254] and offer therapeutic benefits through anti-inflammatory and immunomodulatory actions [PMID 19000919]. The steviol glucosides have been found to be efficient scavengers of reactive oxygen species (ROS) indicating their involvement in the antioxidant defense strategy of plants to thwart oxidative stress [PMID 21043580]. All the glucosidic derivatives of steviol (see steviol biosynthesis) shown in the steviol glucoside biosynthesis (rebaudioside A biosynthesis) have been detected in varying amounts in Stevia rebaundiana [PMID 21417451] [PMID 20102764]. Three out of four UDP glucosyltransferases involved in the steviol glucoside biosynthesis have been isolated from EST collections and shown to regio-selectively glucosylate multiple steps in the pathway [PMID 15610349] [PMID 16667943] [PMID 7646064]. The recombinant UTG85C2 glucosylated the C-13 hydroxyl group catalyzing the conversion of steviol to steviolmonoside [PMID 15610349] and was also capable to act in tandem with an endogenous Arabidopsis enzyme to glucosylate 19-O-β-glucopyranosyl-steviol forming rubusoside [PMID 16786291]. UTG74G1 acted on the C-19-hydroxyl of the C-4 carboxyl group catalyzing the formation of the corresponding glucosyl esters. UTG74G1 exhibited multiple glucosylation activities towards steviol forming 19-O-β-glucopyranosyl-steviol, steviolmonoside resulting in rubusoside synthesis and the glucosylation of steviolbioside producing stevioside [PMID 15610349]. The last characterized UTG, i.e. UTG76G1 was shown to transfer glucose to the C-2' and C-3' of the 13-O-glucose and catalyzed the glucosylation of steviolbioside forming rebaudioside B, and stevioside resulting in the production of rebaudioside A. The remaining fourth, and so far unidentified UGT is thought to be involved in the glucosylation of steviolmonoside producing steviolbioside and rubusoside glucosylation which would form stevioside [PMID 15610349]. The main route from steviol towards rebaudioside A based on the existing biochemical data has been proposed to be steviol to steviolmonoside, steviolbioside, stevioside and finally rebaudioside A. Steviobioside seems to be an common intermediate of two routes leading to rebaudioside A, one via stevioside and the other having rebaudioside B as intermediate [PMID 15610349]. Based on the correlation of transcripts and steviol glucoside accumulation the entry reaction catalyzed by UTG85C2 has been proposed to be the rate-limiting step of the pathway [PMID 21477883].

Reaction steps:
1. steviol + UDP-α-D-glucose => 19-O-β-glucopyranosyl-steviol + UDP + H+ (EC 2.4.1; RXN-13520)
   enzyme: steviol 19-O-UDP glucosyltransferase, encoded by RMU_SC0040308.1_G000001, RMU_SC0008771.1_G000007, RMU_CO8393893.1_G000001
2. steviol + UDP-α-D-glucose => steviolmonoside + UDP + H+ (EC 2.4.1; RXN-13511)
   enzyme: steviol UDP glucosyltransferase, encoded by RMU_CO8139412.1_G000001
3. steviolmonoside + UDP-α-D-glucose => steviolbioside + UDP + H+ (EC 2.4.1; RXN-13513)
   no enzyme is linked to this step in the database
4. steviolbioside + UDP-α-D-glucose => rebaudioside B + UDP + H+ (EC 2.4.1; RXN-13516)
   no enzyme is linked to this step in the database
5. rebaudioside B + UDP-α-D-glucose => rebaudioside A + UDP + H+ (EC 2.4.1; RXN-13518)
   enzyme: bebaudioside B 19-O-UDP glucosyltransferase, encoded by RMU_SC0040308.1_G000001, RMU_SC0008771.1_G000007, RMU_CO8393893.1_G000001
6. steviolmonoside + UDP-α-D-glucose => rubusoside + UDP + H+ (EC 2.4.1; RXN-13512)
   enzyme: steviolmonoside 19-O-UDP glucosyltransferase, encoded by RMU_SC0040308.1_G000001, RMU_SC0008771.1_G000007, RMU_CO8393893.1_G000001
   follows step 2
7. 19-O-β-glucopyranosyl-steviol + UDP-α-D-glucose => rubusoside + UDP + H+ (EC 2.4.1; RXN-13521)
   no enzyme is linked to this step in the database
   follows step 1
8. rubusoside + UDP-α-D-glucose => stevioside + UDP + H+ (EC 2.4.1; RXN-13515)
   no enzyme is linked to this step in the database
   follows step 6
9. steviolbioside + UDP-α-D-glucose => stevioside + UDP + H+ (EC 2.4.1; RXN-13514)
   enzyme: steviolbioside 19-O-UDP glucosyltransferase, encoded by RMU_SC0040308.1_G000001, RMU_SC0008771.1_G000007, RMU_CO8393893.1_G000001
   follows step 3
10. stevioside + UDP-α-D-glucose => rebaudioside A + UDP + H+ (EC 2.4.1; RXN-13517)
   no enzyme is linked to this step in the database
   follows step 8

Genes (4): RMU_SC0040308.1_G000001, RMU_SC0008771.1_G000007, RMU_CO8393893.1_G000001, RMU_CO8139412.1_G000001
